Pyruvate fermentation to lactate in Promicromonospora sukumoe

Class: Fermentation. Proteins placed by automatic annotation (unreviewed entries).

Sub-pathway: (S)-lactate from pyruvate
Step 1 of 1: L-lactate dehydrogenase (EC 1.1.1.27). Genes: ldh (FHX71_000881, A0A7W3PCY3)
  (S)-lactate + NAD(+) = pyruvate + NADH + H(+) [RHEA:23444]
